Organism: Carica papaya
Source: MapMan bin assignment (PLAZA 5.0)

Genes assigned to this bin (4):
Cpa.g.sc18.89, Cpa.g.sc49.106, Cpa.g.sc49.108, Cpa.g.sc50.85

MapMan bin: Lipid metabolism > glycerolipid biosynthesis > phosphatidate > mitochondrial lysophosphatidate biosynthesis > glycerol-3-phosphate acyltransferase (GPAT1-3)
Identifier: 5.2.1.3.1
Parent bin: Lipid metabolism > glycerolipid biosynthesis > phosphatidate > mitochondrial lysophosphatidate biosynthesis
